Organism: Asparagus officinalis
Source: MapMan bin assignment (PLAZA 5.0)

Genes assigned to this bin (1):
- evm.TU.AsparagusV1_06.92.V1.1

MapMan bin: Phytohormone action > abscisic acid > biosynthesis > xanthoxin oxidase molybdopterin sulfurase (ABA3)
Identifier: 11.1.1.6
Parent bin: Phytohormone action > abscisic acid > biosynthesis
